heme b biosynthesis I (aerobic)

Organism: Oryza meridionalis
Source: OmeridionalisCyc enzyme list, placed on PMN pathways by enzyme name (computationally predicted pathway/genome database)

Identifier: HEME-BIOSYNTHESIS-II
Pathway class: Heme b Biosynthesis
Part of: superpathay of heme b biosynthesis from glutamate
Linked pathways: heme b -> protoheme + (2E,6E)-farnesyl diphosphate + H2O => ferroheme o + diphosphate; uroporphyrinogen-III -> tetrapyrrole biosynthesis I (from glutamate)
Evidence in the reference record: experimental

Summary (from the reference record of this pathway):
General background: Heme (protoheme, heme b) is an iron-containing prosthetic group found in many essential proteins including cytochromes and heme-containing globins. It is a porphyrin member of the cyclic tetrapyrroles. It is biosynthesized as protoheme, but different derivatives of protoheme can be formed that differ in modifications to the porphyrin ring, including how it is bound to the protein, such as for instance in heme o or heme d. The protoheme biosynthetic pathway shown here for plants is generally found in archae and some bacteria (including ECOLI) [PMID 13680202] [PMID 12177321] [PMID 16093570]. In all these organisms the tetrapyrrole biosynthesis pathway starts with glutamate (see tetrapyrrole biosynthesis I (from glutamate)). Plants biosynthesize heme and compounds derived from heme via glutamate for various biological functions such as photosynthetic and respiratory cytochromes (energy transduction), oxidases (catalase, peroxidase) employed for scavenging reactive oxygen species (ROS), hemoglobin including leghemoglobin (oxygen homeostasis) and cytochrome P450 for the production of specialized (secondary) metabolites [PMID 17416636]. There is a similar pathway for the biosynthesis of heme in E.coli and several other species of bacteria. However, it includes an enzyme, anaerobic coproporphyrinogen III oxidase (EC 1.3.99.22), that can catalyze the transition from coproporphyrinogen III to protoporphyrinogen IX without the need for molecular oxygen. This enzyme is found in many bacteria, but does not appear to be present in archaea or eukarya (the only reference for the enzyme in a eukaryote is in the organism Tetrahymena thermophila, but this finding is based on sequence analysis alone, and has not been verified biochemically) [PMID 12114526]. About the pathway: There are several branchpoints along the way from glutamate to heme that give rise to various other essential, structural related compounds of heme. One branch point at uroporphyrinogen-III leads to biosynthesis of siroheme (see siroheme biosynthesis), a heme-like prosthetic group that is found in only two but indispensable plant enzymes, sulfite and nitrite reductases [PMID 9006913]. A second branch point at protoporphyrin IX leads to biosynthesis of chlorophyll in plants (see 3,8-divinyl-chlorophyllide a biosynthesis I (aerobic, light-dependent)) and bacteriochlorophyll in photosynthetic bacteria. Two enzymes at that branchpoint, i.e. ferrochelatase [PMID 17416636] and Mg-chelatase decide whether protoporphyrin IX is channeled towards Mg-containing chlorophyllides or Fe-containing hemes. The two ferrochelatases (FC1 and FC2) found in Arabidopsis thaliana have been identified and characterized. The difference in expression pattern and localization between the two ferrochelatases has been interpreted as a division of the corresponding function. FC1 has been shown to be co-expressed with the entry enzyme of the tetrapyrrole biosynthesis I (from glutamate), i.e. glutamyl-tRNA reductase (HEMA2) and is involved under normal conditions in heme biosynthesis in non-photosynthetic tissues. However, under oxidative stress, FC1 together with HEMA2 is induced in photosynthetic tissues and contributes to heme supply for defensive hemoproteins such as cytochrome P450's. The other cooperative pair, i.e. FC2 and HEMA1 is involved under normal conditions in heme biosynthesis in photosynthetic tissues [PMID 17416636]. Two more enzymes involved in the heme biosynthesis have been characterized in Arabidopsis thaliana so far. Coproporphyrinogen III oxidase, which forms protoporphyrinogen IX by oxidative decarboxylation and protoporphyrinogen oxidase generating protoporphyrin IX the aforementioned branchpoint compound of the pathway [PMID 8982084].

Reactions in order:
1. uroporphyrinogen-III + 4 H+ => coproporphyrinogen III + 4 CO2 (EC 4.1.1.37; UROGENDECARBOX-RXN)
   enzyme: uroporphyrinogen decarboxylase, encoded by OMERI01G21220, OMERI03G14840, OMERI03G14970
2. coproporphyrinogen III + dioxygen + 2 H+ => protoporphyrinogen IX + 2 CO2 + 2 H2O (EC 1.3.3.3; RXN0-1461)
   enzyme: coproporphyrinogen III oxidase, encoded by OMERI04G20520
3. protoporphyrinogen IX + 3 dioxygen => protoporphyrin IX + 3 hydrogen peroxide (EC 1.3.3.4; PROTOPORGENOXI-RXN)
   enzyme: protoporphyrinogen oxidase, encoded by OMERI12G05490, OMERI04G14270
4. protoporphyrin IX + Fe2+ => protoheme + 2 H+ (EC 4.98.1.1; PROTOHEMEFERROCHELAT-RXN; location: periplasm (sensu Gram-negative Bacteria), cytosol)
   enzyme: ferrochelatase, encoded by OMERI09G03550

Genes (7): OMERI01G21220, OMERI03G14840, OMERI03G14970, OMERI04G20520, OMERI12G05490, OMERI04G14270, OMERI09G03550
